Organism: Theobroma cacao
Source: CocoaCyc enzyme list, placed on PMN pathways by enzyme name (computationally predicted pathway/genome database)

Reactions in order:
1. H2O + β-D-fructose 2,6-bisphosphate => phosphate + β-D-fructofuranose 6-phosphate (EC 3.1.3.46)
   enzyme: fructose-2,6-bisphosphatase, encoded by Thecc.04G046000, Thecc.09G352300
   follows step 2
2. β-D-fructofuranose 6-phosphate + ATP => H+ + β-D-fructose 2,6-bisphosphate + ADP (EC 2.7.1.105)
   enzyme: fructose-6P, 2 kinase, encoded by Thecc.04G046000, Thecc.09G352300

Genes (2): Thecc.04G046000, Thecc.09G352300

This is the pathway fructose 2,6-bisphosphate biosynthesis

Identifier: PWY66-423
Pathway class: Metabolic Regulator Biosynthesis
Evidence in the reference record: computational

Summary (from the reference record of this pathway):
General Background Fructose-2,6-bisphosphate is a potent allosteric regulator with dual simultaneous functions. It is an activator of phosphofructokinase and an inhibitor of fructose-1,6-bisphosphatase, the key rate-limiting enzymes of glycolysis and gluconeogenesis, respectively [PMID 1657152, 8393580, 7574501]. In plants β-D-fructose 2,6-bisphosphate is a key regulator of primary carbohydrate metabolism in photosynthetic tissues [PMID 10899575]. An increased concentration of intracellular β-D-fructose 2,6-bisphosphate increases glycolytic flux, while at low concentrations of the metabolite, there is a net increase in gluconeogenic flux [PMID 12379646]. The metabolic role of β-D-fructose 2,6-bisphosphate has great potential for therapeutic intervention in type II diabetes [PMID 11165514]. About this Pathway Mammals and plants have bifunctional 6-phosphofructo-2-kinase/fructose-2,6-bisphosphatases (PFK/FBPases) that catalyze both the synthesis and degradation of β-D-fructose 2,6-bisphosphate due to two independent catalytic domains in a single polypeptide chain. The kinase domain is localized within the amino-terminal part of the enzyme, and the bisphosphatase domain is in the carboxy-terminal region [PMID 16839880].TIGAR, a novel p53-inducible protein, only catalyzes the dephosphorylation of β-D-fructose 2,6-bisphosphate. In fungi two different enzymes catalyze the two functions. It has been suggested that the primary role of the enzyme is protection against oxidative stress [PMID 16839880]. It increases flux through gluconeogenesis, which increases the isomerization of β-D-fructofuranose 6-phosphate to D-glucopyranose 6-phosphate. The latter metabolite is diverted into the pentose phosphate pathway resulting in the generation of NADPH required for glutathione-peroxide redox reactions and glutathione-glutaredoxin redox reactions and production of glutathione, an important anti-oxidant.
